AGORA2 Neisseria macacae ATCC 33926, a genome-scale metabolic model of Neisseria macacae ATCC 33926: subsystems with one or two reactions
Reactions are grouped by the subsystem they have in other AGORA2 strains.

- 4-hydroxybenzoate + H+ ⇌ CO2 + Phenol in the cytoplasm. 4 hydroxybenzoate carboxy lyase phenol forming, encoded by g.28897.CDS.1359.
- 4-nitrophenyl phosphate(2-) + H2O → H+ + phosphate + 4-Hydroxynitrobenzene, p-Nitrophenol in the cytoplasm. 4-Nitrophenyl phosphate phosphohydrolase (EC 3.1.3.1, 3.1.3.2, 3.1.3.41), encoded by g.28897.CDS.1353 or g.28897.CDS.1411 or g.28897.CDS.619.
Subsystem: Aminobenzoate degradation

- 2-Dehydro-3-deoxy-D-galactonate 6-phosphate ⇌ Glyceraldehyde 3-phosphate + Pyruvate in the cytoplasm. 2-dehydro-3-deoxy-6-phosphogalactonate aldolase (EC 4.1.2.21), encoded by g.28897.CDS.1461.
- D-Glucose 1-phosphate + H+ + UTP ⇌ Diphosphate + UDPglucose in the cytoplasm. UTP-Glucose-1-Phosphate Uridylyltransferase (EC 2.7.7.9), encoded by g.28897.CDS.1920.
Subsystem: Galactose metabolism

- dTTP + D-Glucose 1-phosphate + H+ → dTDP-glucose(2-) + Diphosphate in the cytoplasm. Glucose-1-Phosphate Thymidylyltransferase (EC 2.7.7.24), encoded by g.28897.CDS.316.
- dTDP-glucose(2-) → dTDP-4-dehydro-6-deoxy-alpha-D-glucose(2-) + H2O in the cytoplasm. DTDPglucose 4, 6-Dehydratase (EC 4.2.1.46), encoded by g.28897.CDS.72.
Subsystem: Nucleotide sugar metabolism

- D-Galactarate → 5-Dehydro-4-deoxy-D-glucarate + H2O in the cytoplasm. galactarate dehydratase (EC 4.2.1.42), encoded by g.28897.CDS.72.
Subsystem: Ascorbate and aldarate metabolism

- L-Glutamyl-tRNA(Glu) + H+ + NADPH → L-Glutamate 1-semialdehyde + NADP+ + tRNA (Glu) in the cytoplasm. glutamyl-tRNA reductase (EC 1.2.1.70), encoded by g.28897.CDS.847.
- ATP + L-glutamate + tRNA (Glu) → AMP + L-Glutamyl-tRNA(Glu) + Diphosphate in the cytoplasm. Glutamyl-tRNA synthetase (EC 6.1.1.17), encoded by g.28897.CDS.175.
Subsystem: tRNA Charging

- CO2 + H2O ⇌ H+ + Bicarbonate in the cytoplasm. Carboxylic Acid Dissociation (EC 4.2.1.1), encoded by g.28897.CDS.493 or g.28897.CDS.2334 or g.28897.CDS.1367.
Subsystem: Miscellaneous

- H2O + Isochorismate → 2,3-Dihydro-2,3-dihydroxybenzoate + Pyruvate in the cytoplasm. isochorismatase (EC 3.3.2.1), encoded by g.28897.CDS.586.
Subsystem: Biosynthesis of siderophore group nonribosomal peptides

- ATP + (R)-mevalonate → (R)-5-phosphonatomevalonate(3-) + ADP + H+ in the cytoplasm. Mevalonate Kinase (ATP) Cytosol, encoded by g.28897.CDS.396.
Subsystem: Squalene and cholesterol synthesis

- H2O + Diphosphate → H+ + 2 phosphate in the cytoplasm. Inorganic Diphosphatase (EC 3.6.1.1), encoded by g.28897.CDS.1455.
Subsystem: Oxidative phosphorylation

- NADP+ + Protein dithiol ⇌ H+ + NADPH + Protein disulfide in the cytoplasm. NADPH protein-disulfide oxidoreductase, encoded by g.28897.CDS.1460.
- H2O + Peptide-L-methionine + Oxidized thioredoxin ⇌ Peptide-L-methionine (R)-S-oxide + Reduced thioredoxin in the cytoplasm. Peptide-methionine thioredoxin-disulfide S-oxidoreductase, encoded by g.28897.CDS.2039.
Subsystem: Others

- NAD+ + All-trans-Retinol ⇌ H+ + NADH + All-trans-Retinal in the cytoplasm. Retinol Dehydrogenase (All-Trans) (EC 1.1.1.1, 1.1.1.105), encoded by g.28897.CDS.512 or g.28897.CDS.884 or g.28897.CDS.2347.
Subsystem: Vitamin A metabolism

- H2O + Sedoheptulose 1,7-bisphosphate → phosphate + Sedoheptulose 7-phosphate in the cytoplasm. Sedoheptulose 1,7-bisphosphate 1-phosphohydrolase, encoded by g.28897.CDS.382.
Subsystem: Carbon fixation in photosynthetic organisms

- H2O + Se-Adenosylselenohomocysteine → Adenosine + Selenohomocysteine in the cytoplasm. Se-Adenosylselenohomocysteine Hydrolase (EC 3.3.1.1), encoded by g.28897.CDS.586.
Subsystem: Selenoamino acid metabolism

- 2 H+ + 2 superoxide → Hydrogen peroxide + O2 in the cytoplasm. Superoxide Dismutase (EC 1.15.1.1), encoded by g.28897.CDS.1037.
- Hydrogen peroxide + Reduced thioredoxin → 2 H2O + Oxidized thioredoxin in the cytoplasm. hydrogen peroxide reductase (thioredoxin) (EC 1.11.1.7), encoded by g.28897.CDS.2416 or g.28897.CDS.1630.
Subsystem: ROS detoxification

- Isocitrate + NADP+ ⇌ oxalatosuccinate(3-) + H+ + NADPH in the cytoplasm. Isocitrate:NADP+ Oxidoreductase (Decarboxylating) Ec:1.1.1.42, encoded by g.28897.CDS.73.
- oxalatosuccinate(3-) + H+ → 2-Oxoglutarate + CO2 in the cytoplasm. Oxalosuccinate:NADP+ Oxidoreductase (Decarboxylating) Ec:1.1.1.42, encoded by g.28897.CDS.73.
Subsystem: Unassigned

- NAD+ + 5beta-cholestane-3alpha,7alpha,26-triol ⇌ H+ + NADH + 3alpha,7alpha-dihydroxy-5beta-cholestan-26-al in the cytoplasm. Alcohol Dehydrogenase Bile Acid Biosynthesis, encoded by g.28897.CDS.2347 or g.28897.CDS.884 or g.28897.CDS.512.
Subsystem: Bile acid synthesis